# External stimuli response > pathogen > effector-triggered immunity (ETI) network > co-regulatory protein (RAR1)

Organism: Ananas comosus
Source: MapMan bin assignment (PLAZA 5.0)

Genes assigned to this bin (1):
- LOC109726719 (cysteine and histidine-rich domain-containing protein RAR1)

Identifier: 26.9.2.5
Parent bin: External stimuli response > pathogen > effector-triggered immunity (ETI) network
